# Fatty acid degradation - Dietzia kunjamensis
KEGG pathway dkn00071
Organism: Dietzia kunjamensis (Prokaryotes > Bacteria > Actinomycetota > Dietzia)
The steps and any description are KEGG's general ones. This genome's genes are matched to them by orthology.
Class: Metabolism > Lipid metabolism

## beta-Oxidation (module M00087, complete in this genome)
(1) Palmitoyl-CoA => trans-Hexadec-2-enoyl-CoA. Palmitoyl-CoA + FAD <=> trans-Hexadec-2-enoyl-CoA + FADH2 (R01279, EC 1.3.3.6, 1.3.8.7, 1.3.8.8). Catalysed by acyl-CoA oxidase: NHB83_02220; acyl-CoA dehydrogenase: NHB83_02430, NHB83_02435, NHB83_04655, NHB83_09975, NHB83_11945, NHB83_12570, NHB83_15260, NHB83_15380, NHB83_16675, NHB83_16730, NHB83_18795, NHB83_18875; long-chain-acyl-CoA dehydrogenase: NHB83_02070, NHB83_04635, NHB83_06030.
(2) trans-Hexadec-2-enoyl-CoA <=> (S)-3-Hydroxyhexadecanoyl-CoA. (S)-3-Hydroxyhexadecanoyl-CoA <=> trans-Hexadec-2-enoyl-CoA + H2O (R04738, EC 4.2.1.17). Catalysed by enoyl-CoA hydratase: NHB83_03605; 3-hydroxyacyl-CoA dehydrogenase / enoyl-CoA hydratase / 3-hydroxybutyryl-CoA epimerase: NHB83_03675.
(3) (S)-3-Hydroxyhexadecanoyl-CoA <=> 3-Oxopalmitoyl-CoA. (S)-3-Hydroxyhexadecanoyl-CoA + NAD+ <=> 3-Oxopalmitoyl-CoA + NADH + H+ (R04737, EC 1.1.1.35). Catalysed by 3-hydroxyacyl-CoA dehydrogenase / enoyl-CoA hydratase / 3-hydroxybutyryl-CoA epimerase: NHB83_03675.
(4) 3-Oxopalmitoyl-CoA <=> Tetradecanoyl-CoA + Acetyl-CoA. Tetradecanoyl-CoA + Acetyl-CoA <=> CoA + 3-Oxopalmitoyl-CoA (R03991, EC 2.3.1.16). Catalysed by acetyl-CoA acyltransferase: NHB83_03080, NHB83_03135, NHB83_09970, NHB83_12580, NHB83_16715, NHB83_18780, NHB83_18840, NHB83_18885.
(5) Tetradecanoyl-CoA => trans-Tetradec-2-enoyl-CoA. Tetradecanoyl-CoA + FAD <=> trans-Tetradec-2-enoyl-CoA + FADH2 (R03990, EC 1.3.3.6, 1.3.8.7, 1.3.8.8). Catalysed by acyl-CoA oxidase: NHB83_02220; acyl-CoA dehydrogenase: NHB83_02430, NHB83_02435, NHB83_04655, NHB83_09975, NHB83_11945, NHB83_12570, NHB83_15260, NHB83_15380, NHB83_16675, NHB83_16730, NHB83_18795, NHB83_18875; long-chain-acyl-CoA dehydrogenase: NHB83_02070, NHB83_04635, NHB83_06030.
(6) trans-Tetradec-2-enoyl-CoA <=> (S)-3-Hydroxytetradecanoyl-CoA. (S)-3-Hydroxytetradecanoyl-CoA <=> trans-Tetradec-2-enoyl-CoA + H2O (R04740, EC 4.2.1.17). Catalysed by enoyl-CoA hydratase: NHB83_03605; 3-hydroxyacyl-CoA dehydrogenase / enoyl-CoA hydratase / 3-hydroxybutyryl-CoA epimerase: NHB83_03675.
(7) (S)-3-Hydroxytetradecanoyl-CoA <=> 3-Oxotetradecanoyl-CoA. (S)-3-Hydroxytetradecanoyl-CoA + NAD+ <=> 3-Oxotetradecanoyl-CoA + NADH (R04739, EC 1.1.1.35). Catalysed by 3-hydroxyacyl-CoA dehydrogenase / enoyl-CoA hydratase / 3-hydroxybutyryl-CoA epimerase: NHB83_03675.
(8) 3-Oxotetradecanoyl-CoA <=> Lauroyl-CoA + Acetyl-CoA. Lauroyl-CoA + Acetyl-CoA <=> CoA + 3-Oxotetradecanoyl-CoA (R03858, EC 2.3.1.16). Catalysed by acetyl-CoA acyltransferase: NHB83_03080, NHB83_03135, NHB83_09970, NHB83_12580, NHB83_16715, NHB83_18780, NHB83_18840, NHB83_18885.
(9) Lauroyl-CoA => 2-trans-Dodecenoyl-CoA. Lauroyl-CoA + FAD <=> 2-trans-Dodecenoyl-CoA + FADH2 (R03857, EC 1.3.3.6, 1.3.8.7, 1.3.8.8). Catalysed by acyl-CoA oxidase: NHB83_02220; acyl-CoA dehydrogenase: NHB83_02430, NHB83_02435, NHB83_04655, NHB83_09975, NHB83_11945, NHB83_12570, NHB83_15260, NHB83_15380, NHB83_16675, NHB83_16730, NHB83_18795, NHB83_18875; long-chain-acyl-CoA dehydrogenase: NHB83_02070, NHB83_04635, NHB83_06030.
(10) 2-trans-Dodecenoyl-CoA <=> (S)-3-Hydroxydodecanoyl-CoA. (S)-3-Hydroxydodecanoyl-CoA <=> 2-trans-Dodecenoyl-CoA + H2O (R04170, EC 4.2.1.17). Catalysed by enoyl-CoA hydratase: NHB83_03605; 3-hydroxyacyl-CoA dehydrogenase / enoyl-CoA hydratase / 3-hydroxybutyryl-CoA epimerase: NHB83_03675.
(11) (S)-3-Hydroxydodecanoyl-CoA <=> 3-Oxododecanoyl-CoA. (S)-3-Hydroxydodecanoyl-CoA + NAD+ <=> 3-Oxododecanoyl-CoA + NADH + H+ (R04741, EC 1.1.1.35). Catalysed by 3-hydroxyacyl-CoA dehydrogenase / enoyl-CoA hydratase / 3-hydroxybutyryl-CoA epimerase: NHB83_03675.
(12) 3-Oxododecanoyl-CoA <=> Decanoyl-CoA + Acetyl-CoA. Decanoyl-CoA + Acetyl-CoA <=> CoA + 3-Oxododecanoyl-CoA (R04742, EC 2.3.1.16). Catalysed by acetyl-CoA acyltransferase: NHB83_03080, NHB83_03135, NHB83_09970, NHB83_12580, NHB83_16715, NHB83_18780, NHB83_18840, NHB83_18885.
(13) Decanoyl-CoA => trans-Dec-2-enoyl-CoA. Decanoyl-CoA + FAD <=> trans-Dec-2-enoyl-CoA + FADH2 (R04754, EC 1.3.3.6, 1.3.8.7, 1.3.8.8). Catalysed by acyl-CoA oxidase: NHB83_02220; acyl-CoA dehydrogenase: NHB83_02430, NHB83_02435, NHB83_04655, NHB83_09975, NHB83_11945, NHB83_12570, NHB83_15260, NHB83_15380, NHB83_16675, NHB83_16730, NHB83_18795, NHB83_18875; long-chain-acyl-CoA dehydrogenase: NHB83_02070, NHB83_04635, NHB83_06030.
(14) trans-Dec-2-enoyl-CoA <=> (S)-Hydroxydecanoyl-CoA. (S)-Hydroxydecanoyl-CoA <=> trans-Dec-2-enoyl-CoA + H2O (R04744, EC 4.2.1.17). Catalysed by enoyl-CoA hydratase: NHB83_03605; 3-hydroxyacyl-CoA dehydrogenase / enoyl-CoA hydratase / 3-hydroxybutyryl-CoA epimerase: NHB83_03675.
(15) (S)-Hydroxydecanoyl-CoA <=> 3-Oxodecanoyl-CoA. Reaction R04743. No gene is listed for this step.
(16) 3-Oxodecanoyl-CoA <=> Octanoyl-CoA + Acetyl-CoA. Octanoyl-CoA + Acetyl-CoA <=> CoA + 3-Oxodecanoyl-CoA (R03778, EC 2.3.1.16). Catalysed by acetyl-CoA acyltransferase: NHB83_03080, NHB83_03135, NHB83_09970, NHB83_12580, NHB83_16715, NHB83_18780, NHB83_18840, NHB83_18885.
(17) Octanoyl-CoA => trans-Oct-2-enoyl-CoA. Octanoyl-CoA + FAD <=> trans-Oct-2-enoyl-CoA + FADH2 (R03777, EC 1.3.3.6, 1.3.8.7, 1.3.8.8). Catalysed by acyl-CoA oxidase: NHB83_02220; acyl-CoA dehydrogenase: NHB83_02430, NHB83_02435, NHB83_04655, NHB83_09975, NHB83_11945, NHB83_12570, NHB83_15260, NHB83_15380, NHB83_16675, NHB83_16730, NHB83_18795, NHB83_18875; long-chain-acyl-CoA dehydrogenase: NHB83_02070, NHB83_04635, NHB83_06030.
(18) trans-Oct-2-enoyl-CoA <=> (S)-3-Hydroxyoctanoyl-CoA. (S)-3-Hydroxyoctanoyl-CoA <=> trans-Oct-2-enoyl-CoA + H2O (R04746, EC 4.2.1.17). Catalysed by enoyl-CoA hydratase: NHB83_03605; 3-hydroxyacyl-CoA dehydrogenase / enoyl-CoA hydratase / 3-hydroxybutyryl-CoA epimerase: NHB83_03675.
(19) (S)-3-Hydroxyoctanoyl-CoA <=> 3-Oxooctanoyl-CoA. (S)-3-Hydroxyoctanoyl-CoA + NAD+ <=> 3-Oxooctanoyl-CoA + NADH + H+ (R04745, EC 1.1.1.35). Catalysed by 3-hydroxyacyl-CoA dehydrogenase / enoyl-CoA hydratase / 3-hydroxybutyryl-CoA epimerase: NHB83_03675.
(20) 3-Oxooctanoyl-CoA <=> Hexanoyl-CoA + Acetyl-CoA. Hexanoyl-CoA + Acetyl-CoA <=> CoA + 3-Oxooctanoyl-CoA (R04747, EC 2.3.1.16). Catalysed by acetyl-CoA acyltransferase: NHB83_03080, NHB83_03135, NHB83_09970, NHB83_12580, NHB83_16715, NHB83_18780, NHB83_18840, NHB83_18885.
(21) Hexanoyl-CoA => trans-Hex-2-enoyl-CoA. Hexanoyl-CoA + FAD <=> trans-Hex-2-enoyl-CoA + FADH2 (R04751, EC 1.3.3.6, 1.3.8.7, 1.3.8.8). Catalysed by acyl-CoA oxidase: NHB83_02220; acyl-CoA dehydrogenase: NHB83_02430, NHB83_02435, NHB83_04655, NHB83_09975, NHB83_11945, NHB83_12570, NHB83_15260, NHB83_15380, NHB83_16675, NHB83_16730, NHB83_18795, NHB83_18875; long-chain-acyl-CoA dehydrogenase: NHB83_02070, NHB83_04635, NHB83_06030.
(22) trans-Hex-2-enoyl-CoA <=> (S)-Hydroxyhexanoyl-CoA. (S)-Hydroxyhexanoyl-CoA <=> trans-Hex-2-enoyl-CoA + H2O (R04749, EC 4.2.1.17). Catalysed by enoyl-CoA hydratase: NHB83_03605; 3-hydroxyacyl-CoA dehydrogenase / enoyl-CoA hydratase / 3-hydroxybutyryl-CoA epimerase: NHB83_03675.
(23) (S)-Hydroxyhexanoyl-CoA <=> 3-Oxohexanoyl-CoA. (S)-Hydroxyhexanoyl-CoA + NAD+ <=> 3-Oxohexanoyl-CoA + NADH + H+ (R04748, EC 1.1.1.35). Catalysed by 3-hydroxyacyl-CoA dehydrogenase / enoyl-CoA hydratase / 3-hydroxybutyryl-CoA epimerase: NHB83_03675.
(24) 3-Oxohexanoyl-CoA <=> Butanoyl-CoA + Acetyl-CoA. Acetyl-CoA + Butanoyl-CoA <=> CoA + 3-Oxohexanoyl-CoA (R01177, EC 2.3.1.16, 2.3.1.9). Catalysed by acetyl-CoA C-acetyltransferase: NHB83_03160, NHB83_03670, NHB83_05205, NHB83_09165, NHB83_09905, NHB83_09910, NHB83_10095, NHB83_14740; acetyl-CoA acyltransferase: NHB83_03080, NHB83_03135, NHB83_09970, NHB83_12580, NHB83_16715, NHB83_18780, NHB83_18840, NHB83_18885.
(25) Butanoyl-CoA => Crotonoyl-CoA. Butanoyl-CoA + FAD <=> FADH2 + Crotonoyl-CoA (R01175, EC 1.3.3.6, 1.3.8.7). Catalysed by acyl-CoA oxidase: NHB83_02220; acyl-CoA dehydrogenase: NHB83_02430, NHB83_02435, NHB83_04655, NHB83_09975, NHB83_11945, NHB83_12570, NHB83_15260, NHB83_15380, NHB83_16675, NHB83_16730, NHB83_18795, NHB83_18875.
(26) Crotonoyl-CoA <=> (S)-3-Hydroxybutanoyl-CoA. (S)-3-Hydroxybutanoyl-CoA <=> Crotonoyl-CoA + H2O (R03026, EC 4.2.1.17). Catalysed by enoyl-CoA hydratase: NHB83_03605; 3-hydroxyacyl-CoA dehydrogenase / enoyl-CoA hydratase / 3-hydroxybutyryl-CoA epimerase: NHB83_03675.
(27) (S)-3-Hydroxybutanoyl-CoA <=> Acetoacetyl-CoA. (S)-3-Hydroxybutanoyl-CoA + NAD+ <=> Acetoacetyl-CoA + NADH + H+ (R01975, EC 1.1.1.35). Catalysed by 3-hydroxyacyl-CoA dehydrogenase / enoyl-CoA hydratase / 3-hydroxybutyryl-CoA epimerase: NHB83_03675.
(28) Acetoacetyl-CoA <=> Acetyl-CoA. 2 Acetyl-CoA <=> CoA + Acetoacetyl-CoA (R00238, EC 2.3.1.16, 2.3.1.9). Catalysed by acetyl-CoA C-acetyltransferase: NHB83_03160, NHB83_03670, NHB83_05205, NHB83_09165, NHB83_09905, NHB83_09910, NHB83_10095, NHB83_14740; acetyl-CoA acyltransferase: NHB83_03080, NHB83_03135, NHB83_09970, NHB83_12580, NHB83_16715, NHB83_18780, NHB83_18840, NHB83_18885.

## Further reactions
  Hexadecanoic acid <=> Palmitoyl-CoA. ATP + Hexadecanoic acid + CoA <=> AMP + Palmitoyl-CoA + Diphosphate (R01280, EC 6.2.1.3). Catalysed by long-chain-fatty-acid---CoA ligase: NHB83_00995, NHB83_01000, NHB83_03185, NHB83_06100, NHB83_09995, NHB83_13900, NHB83_16705, NHB83_16735.
  (S)-3-Hydroxybutanoyl-CoA <=> (R)-3-Hydroxybutanoyl-CoA (R03276, EC 5.1.2.3). Catalysed by 3-hydroxyacyl-CoA dehydrogenase / enoyl-CoA hydratase / 3-hydroxybutyryl-CoA epimerase: NHB83_03675.
  Primary alcohol <=> Aldehyde. Primary alcohol + NAD+ <=> Aldehyde + NADH + H+ (R00623, EC 1.1.1.1). Catalysed by alcohol dehydrogenase, propanol-preferring: NHB83_13040.
  Aldehyde <=> Fatty acid. Aldehyde + NAD+ + H2O <=> Fatty acid + NADH + H+ (R00631, EC 1.2.1.3). Catalysed by aldehyde dehydrogenase (NAD+): NHB83_04620, NHB83_12065, NHB83_15080.
  Oxidized rubredoxin => Reduced rubredoxin. 2 Reduced rubredoxin + NAD+ + H+ <=> 2 Oxidized rubredoxin + NADH (R02000, EC 1.18.1.3). Catalysed by 3-phenylpropionate/trans-cinnamate dioxygenase ferredoxin reductase component: NHB83_11500.

## Modules complete in this genome
  beta-Oxidation, acyl-CoA synthesis (M00086)
  beta-Oxidation (M00087)
